Pathway: Cyanoamino acid metabolism - Pullulanibacillus sp. KACC 23026
KEGG pathway puk00460
Organism: Pullulanibacillus sp. KACC 23026 (Prokaryotes > Bacteria > Bacilli > Pullulanibacillus)
Genes are placed on KEGG's reference pathway by orthology. The organism may not use every step.
Class: Metabolism > Metabolism of other amino acids

## Reactions
* Formamide => Ammonia. Formamide + H2O <=> Formate + Ammonia (R00524, EC 3.5.1.49). Catalysed by formamidase: PU629_10380.
* L-Asparagine => L-Aspartate. L-Asparagine + H2O <=> L-Aspartate + Ammonia (R00485, EC 3.5.1.1). Catalysed by L-asparaginase: PU629_00440.
* 3-Cyano-L-alanine => gamma-Glutamyl-beta-cyanoalanine. 3-Cyano-L-alanine + L-Glutamate <=> gamma-Glutamyl-beta-cyanoalanine + H2O (R03970, EC 2.3.2.2). Catalysed by gamma-glutamyltranspeptidase / glutathione hydrolase: PU629_01850.
* 3-Aminopropiononitrile => gamma-Glutamyl-beta-aminopropiononitrile. 3-Aminopropiononitrile + L-Glutamate <=> gamma-Glutamyl-beta-aminopropiononitrile + H2O (R03971, EC 2.3.2.2). Catalysed by gamma-glutamyltranspeptidase / glutathione hydrolase: PU629_01850.
* Dhurrin => (S)-4-Hydroxymandelonitrile. Dhurrin + H2O <=> (S)-4-Hydroxymandelonitrile + beta-D-Glucose (R10035, EC 3.2.1.21). Catalysed by beta-glucosidase: PU629_04030.
* Glycine <=> L-Serine. 5,10-Methylenetetrahydrofolate + Glycine + H2O <=> Tetrahydrofolate + L-Serine (R00945, EC 2.1.2.1). Catalysed by glycine hydroxymethyltransferase: PU629_01730.
* Prunasin => Mandelonitrile. Prunasin + H2O <=> Mandelonitrile + D-Glucose (R02558, EC 3.2.1.21). Catalysed by beta-glucosidase: PU629_04030.
* Amygdalin => Prunasin. Prunasin + D-Glucose <=> Amygdalin + H2O (R02985, EC 3.2.1.21). Catalysed by beta-glucosidase: PU629_04030.
* Lotaustralin => (2R)-2-Hydroxy-2-methylbutanenitrile. Lotaustralin + H2O <=> (2R)-2-Hydroxy-2-methylbutanenitrile + beta-D-Glucose (R10039, EC 3.2.1.21). Catalysed by beta-glucosidase: PU629_04030.
* Linamarin => Acetone cyanohydrin. Linamarin + H2O <=> Acetone cyanohydrin + beta-D-Glucose (R10040, EC 3.2.1.21). Catalysed by beta-glucosidase: PU629_04030.
